Phosphatidylethanolamine biosynthesis in Alkalicoccus daliensis

Class: Phospholipid metabolism. Proteins placed by automatic annotation (unreviewed entries).

Other members. Genes: SAMN04488053_101881 (A0A1H0BGS3)
